Pathway: Chlorocyclohexane and chlorobenzene degradation - Shewanella piezotolerans
KEGG pathway swp00361
Organism: Shewanella piezotolerans (Prokaryotes > Bacteria > other Gammaproteobacteria > Shewanella)
Projected from a reference pathway through KEGG orthologs, so not all of it need apply to this organism.
Class: Metabolism > Xenobiotics biodegradation and metabolism

Reactions
- 2,5-Dichloro-carboxymethylenebut-2-en-4-olide => 2,5-Dichloro-4-oxohex-2-enedioate. 2,5-Dichloro-carboxymethylenebut-2-en-4-olide + H2O <=> 2,5-Dichloro-4-oxohex-2-enedioate (R06835, EC 3.1.1.45). Catalysed by carboxymethylenebutenolidase: swp_4332.
- cis-2-Chloro-4-carboxymethylenebut-2-en-1,4-olide => 2-Chloromaleylacetate. cis-2-Chloro-4-carboxymethylenebut-2-en-1,4-olide + H2O <=> 2-Chloromaleylacetate (R05511, EC 3.1.1.45). Catalysed by carboxymethylenebutenolidase: swp_4332.
- trans-4-Carboxymethylenebut-2-en-4-olide => 2-Maleylacetate. trans-4-Carboxymethylenebut-2-en-4-olide + H2O <=> 2-Maleylacetate (R06838, EC 3.1.1.45). Catalysed by carboxymethylenebutenolidase: swp_4332.
- cis-4-Carboxymethylenebut-2-en-4-olide => 2-Maleylacetate. cis-4-Carboxymethylenebut-2-en-4-olide + H2O <=> 2-Maleylacetate (R03893, EC 3.1.1.45). Catalysed by carboxymethylenebutenolidase: swp_4332.
- Protoanemonin => cis-Acetylacrylate. Protoanemonin + H2O <=> cis-Acetylacrylate (R05510, EC 3.1.1.45). Catalysed by carboxymethylenebutenolidase: swp_4332.
- 2,3,5-Trichlorodienelactone => 2,3,5-Trichloromaleylacetate. 2,3,5-Trichlorodienelactone + H2O <=> 2,3,5-Trichloromaleylacetate (R09136, EC 3.1.1.45). Catalysed by carboxymethylenebutenolidase: swp_4332.
